HSFA7/ HSFA6B-regulatory network-induced by drought and ABA.

Organism: Hordeum vulgare
Source: Plant Reactome R-HVU-9623703

Inferred computationally, by protein orthology, from the curated rice pathway; names of forms and residue numbers follow that pathway's proteins.

Parent pathway: Response to Drought
Child pathways:
- Abscisic acid (ABA) mediated signaling

Genes (sub-pathways included) (12): HORVU.MOREX.r3.2HG0186720, LOC123395405, LOC123396786, LOC123402427, LOC123404127, LOC123427845, LOC123444909, LOC123447791, LOC123448346, LOC123449042, LOC123452378, LOC123452695